# Carbon fixation pathways in prokaryotes - Leuconostoc pseudomesenteroides
KEGG pathway lpse00720
Organism: Leuconostoc pseudomesenteroides (Prokaryotes > Bacteria > Bacilli > Leuconostoc)
Derived from the reference map by orthology, which does not show that the pathway is active here.
Class: Metabolism > Energy metabolism

Phosphate acetyltransferase-acetate kinase pathway, acetyl-CoA => acetate (module M00579, complete in this genome)
1) Acetyl-CoA <=> Acetyl phosphate. Acetyl-CoA + Orthophosphate <=> CoA + Acetyl phosphate (R00230, EC 2.3.1.8). Catalysed by phosphate acetyltransferase: pta (FGL85_09745).
2) Acetyl phosphate <=> Acetate. ATP + Acetate <=> ADP + Acetyl phosphate (R00315, EC 2.7.2.1). Catalysed by acetate kinase: FGL85_06615, FGL85_04770.

Further reactions
* Acetyl-CoA => Malonyl-CoA. ATP + Acetyl-CoA + HCO3- <=> ADP + Orthophosphate + Malonyl-CoA (R00742, EC 6.4.1.2). Catalysed by acetyl-CoA carboxylase, biotin carboxylase subunit: FGL85_00585; acetyl-CoA carboxylase carboxyl transferase subunit alpha: FGL85_00575; acetyl-CoA carboxylase carboxyl transferase subunit beta: accD (FGL85_00580); acetyl-CoA carboxylase biotin carboxyl carrier protein: accB (FGL85_00595).
* Fumarate <=> (S)-Malate. (S)-Malate <=> Fumarate + H2O (R01082, EC 4.2.1.2). Catalysed by fumarate hydratase, class II: FGL85_07990.
* Acetoacetyl-CoA => Acetyl-CoA. 2 Acetyl-CoA <=> CoA + Acetoacetyl-CoA (R00238, EC 2.3.1.9). Catalysed by acetyl-CoA C-acetyltransferase: FGL85_03845.
* Phosphoenolpyruvate => Oxaloacetate. Orthophosphate + Oxaloacetate <=> H2O + Phosphoenolpyruvate + CO2 (R00345, EC 4.1.1.31). Catalysed by phosphoenolpyruvate carboxylase: FGL85_10625.
* Formate + Tetrahydrofolate => 10-Formyltetrahydrofolate. Tetrahydrofolate + Formate + ATP <=> ADP + Orthophosphate + 10-Formyltetrahydrofolate (R00943, EC 6.3.4.3). Catalysed by formate--tetrahydrofolate ligase: FGL85_06120.
* 10-Formyltetrahydrofolate => 5,10-Methenyltetrahydrofolate. 5,10-Methenyltetrahydrofolate + H2O <=> 10-Formyltetrahydrofolate + H+ (R01655, EC 3.5.4.9). Catalysed by methylenetetrahydrofolate dehydrogenase (NADP+) / methenyltetrahydrofolate cyclohydrolase: FGL85_04720.
* 5,10-Methenyltetrahydrofolate => 5,10-Methylenetetrahydrofolate. 5,10-Methylenetetrahydrofolate + NADP+ <=> 5,10-Methenyltetrahydrofolate + NADPH (R01220, EC 1.5.1.5). Catalysed by methylenetetrahydrofolate dehydrogenase (NADP+) / methenyltetrahydrofolate cyclohydrolase: FGL85_04720.
* 5,10-Methylenetetrahydrofolate => 5-Methyltetrahydrofolate. 5-Methyltetrahydrofolate + NAD+ <=> 5,10-Methylenetetrahydrofolate + NADH + H+ (R07168, EC 1.5.1.54). Catalysed by methylenetetrahydrofolate reductase (NADH): FGL85_07835.

Modules complete in this genome
* Phosphate acetyltransferase-acetate kinase pathway, acetyl-CoA => acetate (M00579)
